A KEGG organism pathway
Organism: Polistes canadensis (Eukaryotes > Animals > Insects > Hymenoptera)
Genes are placed on KEGG's reference pathway by orthology. The organism may not use every step.

[Reaction sequence 1]
1. L-Glutamate => gamma-L-Glutamyl-L-cysteine. ATP + L-Glutamate + L-Cysteine <=> ADP + Orthophosphate + gamma-L-Glutamyl-L-cysteine (R00894, EC 6.3.2.2). Catalysed by glutamate---cysteine ligase catalytic subunit: Gclc (106786391); glutamate---cysteine ligase regulatory subunit: Gclm (106791099).
2. gamma-L-Glutamyl-L-cysteine => Glutathione. ATP + gamma-L-Glutamyl-L-cysteine + Glycine <=> ADP + Orthophosphate + Glutathione (R00497, EC 6.3.2.3). Catalysed by glutathione synthase: 106784469, 106791321.

[Further reactions]
- gamma-L-Glutamyl-L-cysteine => L-Cysteine + 5-Oxoproline. gamma-L-Glutamyl-L-cysteine <=> 5-Oxoproline + L-Cysteine (R02743, EC 4.3.2.9). Catalysed by gamma-glutamylcyclotransferase: 106793959.
- 5-Oxoproline => L-Glutamate. ATP + 5-Oxoproline + 2 H2O <=> ADP + Orthophosphate + L-Glutamate (R00251, EC 3.5.2.9). Catalysed by 5-oxoprolinase (ATP-hydrolysing): 106793452.
- Glutathione => Cys-Gly + L-Glutamate. Glutathione + H2O <=> Cys-Gly + L-Glutamate (R00494, EC 3.4.19.13). Catalysed by gamma-glutamyltranspeptidase / glutathione hydrolase / leukotriene-C4 hydrolase: 106783928, 106789154.
- Cys-Gly => Glycine + L-Cysteine. Cys-Gly + H2O <=> L-Cysteine + Glycine (R00899, EC 3.4.11.1, 3.4.11.2). Catalysed by leucyl aminopeptidase: Dip-B (106785297); aminopeptidase N: 106787885, 106787886, superdeath (106787894), 106788057.
- Glutathione + L-Amino acid => (5-L-Glutamyl)-L-amino acid + Cys-Gly. Glutathione + L-Amino acid <=> Cys-Gly + (5-L-Glutamyl)-L-amino acid (R01262, EC 2.3.2.2). Catalysed by gamma-glutamyltranspeptidase / glutathione hydrolase / leukotriene-C4 hydrolase: 106783928, 106789154.
- (5-L-Glutamyl)-L-amino acid <=> 5-Oxoproline + L-Amino acid (R03749, EC 4.3.2.9). Catalysed by gamma-glutamylcyclotransferase: 106793959.
- Glutathione => Glutathione disulfide. Lipid hydroperoxide + 2 Glutathione <=> Lipid + Glutathione disulfide + 2 H2O (R03167, EC 1.11.1.12). Catalysed by phospholipid-hydroperoxide glutathione peroxidase: 106790095.
- RX + Glutathione => R-S-Glutathione. RX + Glutathione <=> Halide + R-S-Glutathione (R03522, EC 2.5.1.18). Catalysed by glutathione S-transferase: 106786293, 106786305, gfzf (106787378), GstT3 (106788388), 106788874, 106789332, 106791524, 106791532; prostaglandin-H2 D-isomerase / glutathione transferase: GstS4 (106791074).
- R-S-Glutathione => R-S-Cysteinylglycine + L-Glutamate. R-S-Glutathione + H2O <=> R-S-Cysteinylglycine + L-Glutamate (R03916, EC 2.3.2.2). Catalysed by gamma-glutamyltranspeptidase / glutathione hydrolase / leukotriene-C4 hydrolase: 106783928, 106789154.
- R-S-Cysteinylglycine => S-Substituted L-cysteine + Glycine. R-S-Cysteinylglycine + H2O <=> S-Substituted L-cysteine + Glycine (R04951, EC 3.4.11.1, 3.4.11.2). Catalysed by leucyl aminopeptidase: Dip-B; aminopeptidase N: 106787885, 106787886, superdeath, 106788057.
- Glutathione <=> Cys-Gly + 5-Oxoproline (R11861, EC 4.3.2.7). Catalysed by glutathione-specific gamma-glutamylcyclotransferase: 106786354, 106789423.
- Glutathione => Glutathione disulfide. 2 Glutathione + ROOH <=> Glutathione disulfide + H2O + ROH (R12578, EC 1.11.1.27). Catalysed by peroxiredoxin 6: Prx6a (106785988).
- Spermidine => Spermine. S-Adenosylmethioninamine + Spermidine <=> 5'-Methylthioadenosine + Spermine (R02869, EC 2.5.1.22). Catalysed by spermine synthase: Sms (106790811).
- Tryparedoxin => Tryparedoxin disulfide. 2'-Deoxyribonucleoside diphosphate + Tryparedoxin disulfide + H2O <=> Ribonucleoside diphosphate + Tryparedoxin (R08363, EC 1.17.4.1). Catalysed by ribonucleoside-diphosphate reductase subunit M1: RnrL (106787688), 106788628; ribonucleoside-diphosphate reductase subunit M2: RnrS (106792164).
- Trypanothione => Trypanothione disulfide. 2'-Deoxyribonucleoside diphosphate + Trypanothione disulfide + H2O <=> Ribonucleoside diphosphate + Trypanothione (R08364, EC 1.17.4.1). Catalysed by ribonucleoside-diphosphate reductase subunit M1: RnrL, 106788628; ribonucleoside-diphosphate reductase subunit M2: RnrS.
- NADP+ => NADPH. Isocitrate + NADP+ <=> 2-Oxoglutarate + CO2 + NADPH + H+ (R00267, EC 1.1.1.42). Catalysed by isocitrate dehydrogenase: Idh (106785117).
- NADP+ => NADPH. 6-Phospho-D-gluconate + NADP+ <=> D-Ribulose 5-phosphate + CO2 + NADPH + H+ (R01528, EC 1.1.1.44). Catalysed by 6-phosphogluconate dehydrogenase: Pgd (106788842).
- NADP+ => NADPH. beta-D-Glucose 6-phosphate + NADP+ <=> D-Glucono-1,5-lactone 6-phosphate + NADPH + H+ (R02736, EC 1.1.1.363, 1.1.1.49). Catalysed by glucose-6-phosphate 1-dehydrogenase: Zw (106785976).
- L-Ornithine => Putrescine. L-Ornithine <=> Putrescine + CO2 (R00670, EC 4.1.1.17). Catalysed by ornithine decarboxylase: 106791094.
- Putrescine => Spermidine. S-Adenosylmethioninamine + Putrescine <=> 5'-Methylthioadenosine + Spermidine (R01920, EC 2.5.1.16). Catalysed by spermidine synthase: SpdS (106785980).
- Cadaverine => Aminopropylcadaverine. S-Adenosylmethioninamine + Cadaverine <=> 5'-Methylthioadenosine + Aminopropylcadaverine (R08359, EC 2.5.1.16). Catalysed by spermidine synthase: SpdS.

This pathway is Glutathione metabolism - Polistes canadensis.
KEGG pathway pcf00480
Class: Metabolism > Metabolism of other amino acids

[Modules complete in this genome]
- Glutathione biosynthesis, glutamate => glutathione (M00118)
